Glycerol degradation via glycerol kinase pathway in Fibrisoma montanum

Class: Polyol metabolism. Proteins placed by automatic annotation (unreviewed entries).

Sub-pathway: sn-glycerol 3-phosphate from glycerol
Step 1 of 1: glycerol kinase (EC 2.7.1.30). Genes: glpK (DYU11_14180, A0A418M7V9)
  glycerol + ATP = sn-glycerol 3-phosphate + ADP + H(+) [RHEA:21644]
